Organism: Streptomyces marincola. Proteins placed by automatic annotation (unreviewed entries).

Sub-pathway: pyridoxine 5'-phosphate from D-erythrose 4-phosphate
Step 3 of 5: phosphoserine transaminase (EC 2.6.1.52). Genes: serC (CAG99_15925, A0A1W7CZE9)
  O-phospho-L-serine + 2-oxoglutarate = 3-phosphooxypyruvate + L-glutamate [RHEA:14329]
  4-(phosphooxy)-L-threonine + 2-oxoglutarate = (R)-3-hydroxy-2-oxo-4-phosphooxybutanoate + L-glutamate [RHEA:16573]

Pathway: pyridoxine 5'-phosphate biosynthesis (cofactor biosynthesis) in Streptomyces marincola.
